L-rhamnose degradation in Winslowiella iniecta

Class: Carbohydrate degradation. Proteins placed by automatic annotation (unreviewed entries).

Sub-pathway: glycerone phosphate from L-rhamnose
Step 1 of 3: L-rhamnose isomerase (EC 5.3.1.14). Genes: rhaA (NG42_13140, A0A0L7T1F4)
  L-rhamnopyranose = L-rhamnulose [RHEA:23160]
Step 2 of 3: rhamnulokinase (EC 2.7.1.5). Genes: rhaB (NG42_13135, A0A0L7THW3)
  L-rhamnulose + ATP = L-rhamnulose 1-phosphate + ADP + H(+) [RHEA:20117]
Step 3 of 3: rhamnulose-1-phosphate aldolase (EC 4.1.2.19). Genes: rhaD (NG42_13145, A0A0L7T1U0)
  L-rhamnulose 1-phosphate = (S)-lactaldehyde + dihydroxyacetone phosphate [RHEA:19689]
